Pathway: Virion - Ebolavirus, Lyssavirus and Morbillivirus - Anoplopoma fimbria (sablefish)
KEGG pathway afb03265
Organism: Anoplopoma fimbria (sablefish) (Eukaryotes > Animals > Fishes > other Teleostei)
Projected from a reference pathway through KEGG orthologs, so not all of it need apply to this organism.
Class: Genetic Information Processing > Information processing in viruses

Genes:
  ngfrb (129091277): tumor necrosis factor receptor superfamily member 16 [K02583]
  ngfra (129098994): tumor necrosis factor receptor superfamily member 16 [K02583]
  nradd (129109874): tumor necrosis factor receptor superfamily member 16 [K02583]
  129099993: C4b-binding protein alpha chain-like isoform X1 [K04007]
  chrna1 (129091991): nicotinic acetylcholine receptor alpha-1 [K04803]
  129104502: nicotinic acetylcholine receptor alpha-1 [K04803]
  ncam1b (129097697): neural cell adhesion molecule 1b isoform X1 [K06491]
  ncam3 (129109112): neural cell adhesion molecule 2 isoform X1 [K06491]
  129111483: neural cell adhesion molecule 2-like [K06491]
  ncam1a (129114040): neural cell adhesion molecule 1a [K06491]
  129095645: CD209 antigen-like [K06563]
  nectin4a (129093634): nectin-4 [K06593]
  nectin4b (129111256): LOW QUALITY PROTEIN: nectin-4 [K06593]
  129091800: asialoglycoprotein receptor 1-like [K10063]
  npc1 (129088894): LOW QUALITY PROTEIN: NPC intracellular cholesterol transporter 1 [K12385]
